DNA replication in Helicobacter brantae

Class: Genetic information processing. Proteins placed by automatic annotation (unreviewed entries).

Member: ribonucleoside-diphosphate reductase (EC 1.17.4.1). Genes: CQA58_07215 (A0A3D8IWE7), CQA58_03045 (A0A3D8J1S0)
  a 2'-deoxyribonucleoside 5'-diphosphate + [thioredoxin]-disulfide + H2O = a ribonucleoside 5'-diphosphate + [thioredoxin]-dithiol [RHEA:23252]
